Organism: Anopheles minimus. Proteins placed by automatic annotation (unreviewed entries).

Sub-pathway: selenocysteinyl-tRNA(Sec) from L-seryl-tRNA(Sec) (archaeal/eukaryal route)
Step 2 of 2: O-phospho-L-seryl-tRNA(Sec):L-selenocysteinyl-tRNA synthase (EC 2.9.1.2). Genes: AMIN000871 (A0A182VS30)
  O-phospho-L-seryl-tRNA(Sec) + selenophosphate + H2O = L-selenocysteinyl-tRNA(Sec) + 2 phosphate [RHEA:25041]

Pathway: selenocysteinyl-tRNA(Sec) biosynthesis (aminoacyl-trna biosynthesis) in Anopheles minimus.
